Organism: Mucilaginibacter oryzae. Proteins placed by automatic annotation (unreviewed entries).

Sub-pathway: (R)-pantoate from 3-methyl-2-oxobutanoate
Step 1 of 2: 3-methyl-2-oxobutanoate hydroxymethyltransferase (EC 2.1.2.11). Genes: panB (LX99_01037, A0A316HIV5)
  (6R)-5,10-methylene-5,6,7,8-tetrahydrofolate + 3-methyl-2-oxobutanoate + H2O = 2-dehydropantoate + (6S)-5,6,7,8-tetrahydrofolate [RHEA:11824]

Sub-pathway: beta-alanine from L-aspartate
Step 1 of 1: aspartate 1-decarboxylase (EC 4.1.1.11). Genes: panD (LX99_04674, A0A316H0S1)
  L-aspartate + H(+) = beta-alanine + CO2 [RHEA:19497]

Sub-pathway: (R)-pantothenate from (R)-pantoate and beta-alanine
Step 1 of 1: pantoate--beta-alanine ligase (AMP-forming) (EC 6.3.2.1). Genes: panC (LX99_04673, A0A316H0C4)
  (R)-pantoate + beta-alanine + ATP = (R)-pantothenate + AMP + diphosphate + H(+) [RHEA:10912]

Pathway: (R)-pantothenate biosynthesis (cofactor biosynthesis) in Mucilaginibacter oryzae.
